# Coenzyme metabolism > iron-sulfur cluster assembly machinery > plastidial SUF system > assembly phase

Organism: Zoysia japonica ssp. nagirizaki
Source: MapMan bin assignment (PLAZA 5.0)

Coenzyme metabolism > iron-sulfur cluster assembly machinery > plastidial SUF system > assembly phase > SUF-BCD scaffold complex (4):
Zjn_sc00040.1.g04160.1.am.mkhc, Zjn_sc00009.1.g07790.1.sm.mkhc, Zjn_sc00003.1.g01350.1.am.mkhc, Zjn_sc00005.1.g06770.1.am.mkhc

Coenzyme metabolism > iron-sulfur cluster assembly machinery > plastidial SUF system > assembly phase > SUF-SE sulfur transfer complex (2):
Zjn_sc00048.1.g01385.1.br Zjn_sc00031.1.g00440.1.am.mkhc

Identifier: 7.11.1.1
Parent bin: Coenzyme metabolism > iron-sulfur cluster assembly machinery > plastidial SUF system
Child terms with annotated genes: Coenzyme metabolism > iron-sulfur cluster assembly machinery > plastidial SUF system > assembly phase > SUF-BCD scaffold complex (4); Coenzyme metabolism > iron-sulfur cluster assembly machinery > plastidial SUF system > assembly phase > SUF-SE sulfur transfer complex (2)
